Phosphotransferase system (PTS) - Corynebacterium massiliense
KEGG pathway cmas02060
Organism: Corynebacterium massiliense (Prokaryotes > Bacteria > Actinomycetota > Corynebacterium)
Derived from the reference map by orthology, which does not show that the pathway is active here.
Class: Environmental Information Processing > Membrane transport

## Interactions and regulation (reference wiring, genes placed by orthology)
Key: -> activation, -| inhibition, => induced expression, =| repressed expression, --- binding, -+- dissociation, ..> indirect effect, -/- lost interaction, ... state change.
ptsI -> ptsH (phosphorylation)
ptsH -> ptsG; bglF; ulaA; manP (phosphorylation)
ptsG is linked to N-Acetyl-D-glucosamine 6-phosphate (relation type not given)
bglF is linked to Arbutin 6-phosphate/Salicin 6-phosphate (relation type not given)
manP -> D-Mannose 6-phosphate (phosphorylation)
ulaA is linked to L-Ascorbate 6-phosphate (relation type not given)
lacC is linked to beta-D-Fructose 1,6-bisphosphate (relation type not given)
N-Acetyl-D-glucosamine is linked to ptsG (relation type not given)
Arbutin/Salicin is linked to bglF (relation type not given)
D-Mannose -> manP (phosphorylation)
Ascorbate is linked to ulaA (relation type not given)

## Genes
ptsI (CMASS_06250): Phosphoenolpyruvate-protein phosphotransferase [K08483; EC 2.7.3.9]
ptsH (CMASS_06260): Phosphocarrier protein HPr [K02784]
ptsG (CMASS_08855): PTS system glucose-specific EIICBA component [K02804; EC 2.7.1.193]
bglF (CMASS_04910): PTS system beta-glucoside-specific EIIBCA component [K02757; EC 2.7.1.-]
manP (CMASS_02555): PTS system mannose-specific EIIBCA component [K25814; EC 2.7.1.191]
ulaA (CMASS_02530): Ascorbate-specific permease IIC component UlaA [K03475]
lacC (CMASS_06255): Tagatose-6-phosphate kinase [K00882; EC 2.7.1.56]
